# Xylene degradation - Pluralibacter gergoviae
KEGG pathway pge00622
Organism: Pluralibacter gergoviae (Prokaryotes > Bacteria > Enterobacteria > Pluralibacter)
Projected from a reference pathway through KEGG orthologs, so not all of it need apply to this organism.
Class: Metabolism > Xenobiotics biodegradation and metabolism

[Catechol meta-cleavage, catechol => acetyl-CoA / 4-methylcatechol => propanoyl-CoA (module M00569, complete in this genome)]
Step 1: Catechol => 2-Hydroxymuconate semialdehyde. Catechol + Oxygen <=> 2-Hydroxymuconate semialdehyde (R00816, EC 1.13.11.2). Catalysed by catechol 2,3-dioxygenase: LG71_12250.
Step 2: 2-Hydroxymuconate semialdehyde => 2-Hydroxymuconate. 2-Hydroxymuconate semialdehyde + NAD+ + H2O <=> 2-Hydroxymuconate + NADH + H+ (R02762, EC 1.2.1.85). Catalysed by aminomuconate-semialdehyde/2-hydroxymuconate-6-semialdehyde dehydrogenase: LG71_12245.
Step 3: 2-Hydroxymuconate <=> gamma-Oxalocrotonate (R03966, EC 5.3.2.6). Catalysed by 4-oxalocrotonate tautomerase: LG71_12230, LG71_17300.
Step 4: gamma-Oxalocrotonate => 2-Hydroxy-2,4-pentadienoate. gamma-Oxalocrotonate <=> 2-Hydroxy-2,4-pentadienoate + CO2 (R02602, EC 4.1.1.77). Catalysed by 2-oxo-3-hexenedioate decarboxylase: LG71_12235.
Step 5: 2-Hydroxy-2,4-pentadienoate => 4-Hydroxy-2-oxopentanoate. 2-Hydroxy-2,4-pentadienoate + H2O <=> 4-Hydroxy-2-oxopentanoate (R02601, EC 4.2.1.80). Catalysed by 2-keto-4-pentenoate hydratase: LG71_09605; 2-oxopent-4-enoate/cis-2-oxohex-4-enoate hydratase: LG71_12240.
Step 6: 4-Hydroxy-2-oxopentanoate => Pyruvate + Acetaldehyde. Acetaldehyde + Pyruvate <=> 4-Hydroxy-2-oxopentanoate (R00750, EC 4.1.3.39). Catalysed by 4-hydroxy 2-oxovalerate aldolase: LG71_09595, LG71_12220.
Step 7: Acetaldehyde <=> Acetyl-CoA. Acetaldehyde + CoA + NAD+ <=> Acetyl-CoA + NADH + H+ (R00228, EC 1.2.1.10). Catalysed by acetaldehyde dehydrogenase: LG71_09600, LG71_12225.
Step 8: New starting compound: 4-Methylcatechol => 2-Hydroxy-5-methyl-cis,cis-muconic semialdehyde. 4-Methylcatechol + Oxygen <=> 2-Hydroxy-5-methyl-cis,cis-muconic semialdehyde (R05295, EC 1.13.11.2). Catalysed by catechol 2,3-dioxygenase: LG71_12250.
Step 9: 2-Hydroxy-5-methyl-cis,cis-muconic semialdehyde => 2-Hydroxy-5-methyl-cis,cis-muconate. 2-Hydroxy-5-methyl-cis,cis-muconic semialdehyde + NAD+ + H2O <=> 2-Hydroxy-5-methyl-cis,cis-muconate + NADH + H+ (R05353, EC 1.2.1.85). Catalysed by aminomuconate-semialdehyde/2-hydroxymuconate-6-semialdehyde dehydrogenase: LG71_12245.
Step 10: 2-Hydroxy-5-methyl-cis,cis-muconate <=> 2-Oxo-5-methyl-cis-muconate (R05389, EC 5.3.2.6). Catalysed by 4-oxalocrotonate tautomerase: LG71_12230, LG71_17300.
Step 11: 2-Oxo-5-methyl-cis-muconate => 2-Hydroxy-cis-hex-2,4-dienoate. 2-Oxo-5-methyl-cis-muconate <=> 2-Hydroxy-cis-hex-2,4-dienoate + CO2 (R05374, EC 4.1.1.77). Catalysed by 2-oxo-3-hexenedioate decarboxylase: LG71_12235.
Step 12: 2-Hydroxy-cis-hex-2,4-dienoate => 4-Hydroxy-2-oxohexanoic acid. 2-Hydroxy-cis-hex-2,4-dienoate + H2O <=> 4-Hydroxy-2-oxohexanoic acid (R05864, EC 4.2.1.132). Catalysed by 2-oxopent-4-enoate/cis-2-oxohex-4-enoate hydratase: LG71_12240.
Step 13: 4-Hydroxy-2-oxohexanoic acid => Pyruvate + Propanal. Reaction R05298. No gene is listed for this step.
Step 14: Propanal <=> Propanoyl-CoA. Reaction R09097. No gene is listed for this step.

[Benzoate degradation, benzoate => catechol / methylbenzoate => methylcatechol (module M00551, complete in this genome)]
Step 1: Benzoate => (1R,6S)-1,6-Dihydroxycyclohexa-2,4-diene-1-carboxylate. Benzoate + NADH + H+ + Oxygen <=> (1R,6S)-1,6-Dihydroxycyclohexa-2,4-diene-1-carboxylate + NAD+ (R05621, EC 1.14.12.10). Catalysed by benzoate/toluate 1,2-dioxygenase subunit alpha: LG71_16195; benzoate/toluate 1,2-dioxygenase subunit beta: LG71_16200; benzoate/toluate 1,2-dioxygenase reductase component: LG71_16205.
Step 2: (1R,6S)-1,6-Dihydroxycyclohexa-2,4-diene-1-carboxylate => Catechol. (1R,6S)-1,6-Dihydroxycyclohexa-2,4-diene-1-carboxylate + NAD+ <=> Catechol + NADH + CO2 + H+ (R00813, EC 1.3.1.25). Catalysed by dihydroxycyclohexadiene carboxylate dehydrogenase: benD (LG71_16210).
Step 3: New starting compound: Toluate => cis-1,2-Dihydroxy-4-methylcyclohexa-3,5-diene-1-carboxylate. Toluate + Oxygen + NADH + H+ <=> cis-1,2-Dihydroxy-4-methylcyclohexa-3,5-diene-1-carboxylate + NAD+ (R05290, EC 1.14.12.-). Catalysed by benzoate/toluate 1,2-dioxygenase subunit alpha: LG71_16195; benzoate/toluate 1,2-dioxygenase subunit beta: LG71_16200; benzoate/toluate 1,2-dioxygenase reductase component: LG71_16205.
Step 4: cis-1,2-Dihydroxy-4-methylcyclohexa-3,5-diene-1-carboxylate => 4-Methylcatechol. cis-1,2-Dihydroxy-4-methylcyclohexa-3,5-diene-1-carboxylate + NAD+ <=> 4-Methylcatechol + CO2 + NADH + H+ (R05292, EC 1.3.1.67). Catalysed by dihydroxycyclohexadiene carboxylate dehydrogenase: benD.
Step 5: New starting compound: o-Toluate => 1,2-Dihydroxy-6-methylcyclohexa-3,5-dienecarboxylate. o-Toluate + Oxygen + NADH + H+ <=> 1,2-Dihydroxy-6-methylcyclohexa-3,5-dienecarboxylate + NAD+ (R05428, EC 1.14.12.-). Catalysed by benzoate/toluate 1,2-dioxygenase subunit alpha: LG71_16195; benzoate/toluate 1,2-dioxygenase subunit beta: LG71_16200; benzoate/toluate 1,2-dioxygenase reductase component: LG71_16205.
Step 6: 1,2-Dihydroxy-6-methylcyclohexa-3,5-dienecarboxylate => 2,3-Dihydroxytoluene. 1,2-Dihydroxy-6-methylcyclohexa-3,5-dienecarboxylate + NAD+ <=> 2,3-Dihydroxytoluene + NADH + CO2 + H+ (R05314, EC 1.3.1.68). Catalysed by dihydroxycyclohexadiene carboxylate dehydrogenase: benD.
Step 7: New starting compound: m-Methylbenzoate => 1,6-Dihydroxy-5-methylcyclohexa-2,4-dienecarboxylate. m-Methylbenzoate + NADH + Oxygen + H+ <=> 1,6-Dihydroxy-5-methylcyclohexa-2,4-dienecarboxylate + NAD+ (R05665, EC 1.14.12.-). Catalysed by benzoate/toluate 1,2-dioxygenase subunit alpha: LG71_16195; benzoate/toluate 1,2-dioxygenase subunit beta: LG71_16200; benzoate/toluate 1,2-dioxygenase reductase component: LG71_16205.
Step 8: 1,6-Dihydroxy-5-methylcyclohexa-2,4-dienecarboxylate => 2,3-Dihydroxytoluene. 1,6-Dihydroxy-5-methylcyclohexa-2,4-dienecarboxylate + NAD+ <=> 2,3-Dihydroxytoluene + CO2 + NADH + H+ (R05309, EC 1.3.1.-). Catalysed by dihydroxycyclohexadiene carboxylate dehydrogenase: benD.

[Further reactions]
p-Tolualdehyde => Toluate. p-Tolualdehyde + NADP+ + H2O <=> Toluate + NADPH + H+ (R05289, EC 1.2.1.28). Catalysed by benzaldehyde dehydrogenase (NAD): LG71_17515.
2-Methylbenzaldehyde => o-Toluate. 2-Methylbenzaldehyde + NADP+ + H2O <=> o-Toluate + NADPH + H+ (R05663, EC 1.2.1.28). Catalysed by benzaldehyde dehydrogenase (NAD): LG71_17515.
3-Methylbenzaldehyde => m-Methylbenzoate. 3-Methylbenzaldehyde + NADP+ + H2O <=> m-Methylbenzoate + NADPH + H+ (R05664, EC 1.2.1.28). Catalysed by benzaldehyde dehydrogenase (NAD): LG71_17515.
Toluate => cis-1,2-Dihydroxy-4-methylcyclohexa-3,5-diene-1-carboxylate. Toluate + Oxygen + NADPH + H+ <=> cis-1,2-Dihydroxy-4-methylcyclohexa-3,5-diene-1-carboxylate + NADP+ (R05291, EC 1.14.12.-). Catalysed by benzoate/toluate 1,2-dioxygenase subunit alpha: LG71_16195; benzoate/toluate 1,2-dioxygenase subunit beta: LG71_16200; benzoate/toluate 1,2-dioxygenase reductase component: LG71_16205.
cis-1,2-Dihydroxy-4-methylcyclohexa-3,5-diene-1-carboxylate => 4-Methylcatechol. cis-1,2-Dihydroxy-4-methylcyclohexa-3,5-diene-1-carboxylate + NADP+ <=> 4-Methylcatechol + CO2 + NADPH + H+ (R05293, EC 1.3.1.67). Catalysed by dihydroxycyclohexadiene carboxylate dehydrogenase: benD.
2,3-Dihydroxytoluene => 2-Hydroxy-6-keto-2,4-heptadienoate. 2,3-Dihydroxytoluene + Oxygen <=> 2-Hydroxy-6-keto-2,4-heptadienoate (R04089, EC 1.13.11.2). Catalysed by catechol 2,3-dioxygenase: LG71_12250.

[Compounds on the reference map, across all species]
Pyruvate; Acetyl-CoA; Acetaldehyde; Propanoyl-CoA; Propanal; 2-Hydroxy-2,4-pentadienoate; Toluate; 2,3-Dihydroxytoluene; 4-Hydroxy-2-oxopentanoate; 2-Hydroxy-6-keto-2,4-heptadienoate; p-Cymene; p-Cumic alcohol; 4-Isopropylbenzaldehyde; p-Cumate; cis-2,3-Dihydroxy-2,3-dihydro-p-cumate; 2,3-Dihydroxy-p-cumate; 2-Hydroxy-3-carboxy-6-oxo-7-methylocta-2,4-dienoate; 2-Hydroxy-6-oxo-7-methylocta-2,4-dienoate; 1,6-Dihydroxy-5-methylcyclohexa-2,4-dienecarboxylate; cis-1,2-Dihydroxy-4-methylcyclohexa-3,5-diene-1-carboxylate; 4-Methylcatechol; 1,2-Dihydroxy-6-methylcyclohexa-3,5-dienecarboxylate; p-Xylene; 4-Methylbenzyl alcohol; p-Tolualdehyde; 2-Hydroxy-5-methyl-cis,cis-muconic semialdehyde; 4-Hydroxy-2-oxohexanoic acid; m-Xylene; 3-Methylbenzaldehyde; m-Methylbenzoate; o-Xylene; 2-Methylbenzyl alcohol; 2-Methylbenzaldehyde; o-Toluate; 3-Methylbenzyl alcohol; 2-Hydroxy-5-methyl-cis,cis-muconate; 2-Oxo-5-methyl-cis-muconate; 2-Hydroxy-cis-hex-2,4-dienoate

[Modules complete in this genome]
Benzoate degradation, benzoate => catechol / methylbenzoate => methylcatechol (M00551)
Catechol meta-cleavage, catechol => acetyl-CoA / 4-methylcatechol => propanoyl-CoA (M00569)

[Related pathways]
Glycolysis / Gluconeogenesis; Citrate cycle (TCA cycle); Toluene degradation; Propanoate metabolism
